Hippo signaling pathway - fly - Vicugna pacos (alpaca)
KEGG pathway vpc04391
Organism: Vicugna pacos (alpaca) (Eukaryotes > Animals > Mammals > Artiodactyla)
The steps and any description are KEGG's general ones. This genome's genes are matched to them by orthology.
Class: Environmental Information Processing > Signal transduction

## Interactions and regulation (reference wiring, genes placed by orthology)
* FJX1 inhibits DCHS2/DCHS1.
* DCHS2/DCHS1 binds FAT4.
* CSNK1E activates FAT4 by phosphorylation.
* LIX1L activates FAT4.
* LLGL2/LLGL1 inhibits PRKCI.
* PRKCI indirectly activates RASSF2/RASSF4.
* RASSF2/RASSF4 inhibits STK3.
* STK3 activates LATS1/LATS2 and MOB1B/MOB1A by phosphorylation.
* LATS1/LATS2 inhibits YAP1 by phosphorylation.
* ACTG1 group (ACTG1, ACTB, 102527650 [ACTB_G1], 102532595 [ACTB_G1], 102535408 [ACTB_G1], 102535619 [ACTB_G1], 102541205 [ACTB_G1], 107032833 [ACTB_G1]) indirectly inhibits LATS1/LATS2.
* RERE binds FAT4.
* FJX1 activates FAT4.
* TP63 activates STK3.
* MAPK8/MAPK10/MAPK9 indirectly inhibits LATS1/LATS2.
* NF2 binds WWC1.
* NF2 activates SAV1.
* WWC1 activates SAV1.
* The complex of YAP1 + TEAD3 group (TEAD3, TEAD1, TEAD2, TEAD4) induces expression of CCNE1/CCNE2, MYC, WWC1, FJX1, CRB1/CRB2 and WNT1.
* CRB1/CRB2 binds CRB1/CRB2.
* AJUBA/LIMD1 inhibits SAV1 and LATS1/LATS2.
* LLGL2/LLGL1 indirectly inhibits YAP1.
* The complex of TSHZ3/TSHZ2/TSHZ1 + YAP1 induces expression of MYC.

## Genes
* WNT1 (102535386): wingless-type MMTV integration site family, member 1 [K03209]
* PPP2R1A (102543888): serine/threonine-protein phosphatase 2A 65 kDa regulatory subunit A alpha isoform isoform X2 [K03456]
* PPP2R1B (102545534): serine/threonine-protein phosphatase 2A 65 kDa regulatory subunit A beta isoform [K03456]
* PARD3 (102526571): partitioning defective 3 homolog [K04237]
* PPP2R2B (102531046): serine/threonine-protein phosphatase 2A 55 kDa regulatory subunit B beta isoform isoform X2 [K04354]
* PPP2R2A (102538057): serine/threonine-protein phosphatase 2A 55 kDa regulatory subunit B alpha isoform isoform X2 [K04354]
* PPP2R2C (102544198): protein phosphatase 2, regulatory subunit B, gamma [K04354]
* MYC (102541072): myc proto-oncogene protein [K04377]
* PPP2CB (102536954): serine/threonine-protein phosphatase 2A catalytic subunit beta isoform [K04382; EC 3.1.3.16]
* PPP2CA (102537087): serine/threonine-protein phosphatase 2A catalytic subunit alpha isoform [K04382; EC 3.1.3.16]
* STK3 (102535285): serine/threonine-protein kinase 3 isoform X1 [K04412]
* MAPK8 (102528221): mitogen-activated protein kinase 8 isoform X1 [K04440; EC 2.7.11.24]
* MAPK10 (102539859): mitogen-activated protein kinase 10 [K04440; EC 2.7.11.24]
* MAPK9 (102543430): mitogen-activated protein kinase 9 isoform X1 [K04440; EC 2.7.11.24]
* SMAD1 (102530905): mothers against decapentaplegic homolog 1 [K04676]
* RERE (102543908): arginine-glutamic acid dipeptide repeats protein [K05628]
* ACTG1 (102526754): actin, cytoplasmic 2 [K05692]
* 102527650: actin, cytoplasmic 1-like [K05692]
* 102532595: actin, cytoplasmic 1-like [K05692]
* ACTB (102534524): actin, cytoplasmic 1 [K05692]
* 102535408: actin, cytoplasmic 1-like [K05692]
* 102535619: actin, cytoplasmic 1-like [K05692]
* 102541205: actin, cytoplasmic 1-like [K05692]
* 107032833: actin, cytoplasmic 1-like [K05692]
* PRKCI (102536562): protein kinase C iota type [K06069; EC 2.7.11.13]
* PALS1 (102543979): MAGUK p55 subfamily member 5 isoform X1 [K06091]
* PARD6A (102532682): partitioning defective 6 homolog alpha isoform X1 [K06093]
* PARD6B (102534261): partitioning defective 6 homolog beta [K06093]
* PARD6G (102542494): partitioning defective 6 homolog gamma [K06093]
* LLGL2 (102533787): LLGL scribble cell polarity complex component 2 isoform X6 [K06094]
* LLGL1 (102539778): LOW QUALITY PROTEIN: lethal(2) giant larvae protein homolog 1 [K06094]
* MPDZ (102526123): multiple PDZ domain protein isoform X1 [K06095]
* CCNE1 (102527596): G1/S-specific cyclin-E1 [K06626]
* CCNE2 (102537154): G1/S-specific cyclin-E2 [K06626]
* YWHAE (102539697): 14-3-3 protein epsilon isoform X1 [K06630]
* MOB1B (102536522): MOB kinase activator 1 [K06685]
* MOB1A (102543047): MOB kinase activator 1 [K06685]
* LATS1 (102532724): LOW QUALITY PROTEIN: serine/threonine-protein kinase LATS1 [K08791; EC 2.7.11.1]
* LATS2 (102545361): serine/threonine-protein kinase LATS2 [K08791; EC 2.7.11.1]
* CSNK1E (102526962): casein kinase I isoform X1 [K08960; EC 2.7.11.1]
* TSHZ3 (102531241): teashirt [K09236]
* TSHZ2 (102540726): teashirt [K09236]
* TSHZ1 (102544539): teashirt [K09236]
* TEAD3 (102528853): transcriptional enhancer factor [K09448]
* TEAD1 (102532919): transcriptional enhancer factor [K09448]
* TEAD2 (102540578): transcriptional enhancer factor [K09448]
* TEAD4 (102541326): transcriptional enhancer factor [K09448]
* RASSF2 (102524946): Ras association domain-containing protein 2/4 [K09851]
* RASSF4 (102539224): Ras association domain-containing protein 2/4 [K09851]
* TP63 (102524910): tumor protein p63 [K10149]
* DLG1 (102538971): disks large homolog 1 isoform X3 [K12076]
* SCRIB (102527679): LOW QUALITY PROTEIN: protein scribble homolog [K16175]
* YWHAB (102535483): 14-3-3 protein beta/alpha [K16197]
* YWHAZ (102535937): 14-3-3 protein zeta/delta [K16197]
* YWHAQ (102543164): 14-3-3 protein theta [K16197]
* DCHS2 (102531007): protocadherin-16/23 [K16507]
* DCHS1 (102538149): protocadherin-16/23 [K16507]
* FAT4 (102538524): protocadherin Fat 4 [K16669]
* LIX1L (102526830): LIX1-like protein [K16673]
* FJX1 (102541940): four-jointed box protein 1 [K16674]
* ZDHHC14 (102524726): probable palmitoyltransferase ZDHHC14 isoform X1 [K16675; EC 2.3.1.225]
* ZDHHC18 (102529180): palmitoyltransferase ZDHHC18 [K16675; EC 2.3.1.225]
* LPP (102525908): lipoma-prefererred partner [K16676]
* CRB1 (102532878): protein crumbs [K16681]
* CRB2 (102533098): protein crumbs [K16681]
* AJUBA (102531351): LIM domain-containing protein [K16682]
* LIMD1 (102532498): LIM domain-containing protein [K16682]
* NF2 (102545412): merlin isoform X1 [K16684]
* WWC1 (102543928): protein KIBRA [K16685]
* SAV1 (102539630): scaffold protein salvador [K16686]
* YAP1 (102530459): transcriptional coactivator YAP1 [K16687]
* DLG5 (102541753): discs large protein 5 [K24050]
